Target: Myog
Organism: Mus musculus (translated from human by orthology)
Identifier: P12979
Protein name: Myogenin

Regulation collected from pathway and interaction resources:
1. Camk2a (Calcium/calmodulin-dependent protein kinase type II subunit alpha) acts on Myog [phosphoELM; PMID 14751541, 14966278]
2. Csrp3 (Cysteine and glycine-rich protein 3) activates Myog [HINT, HPRD, Lit-BM-17, SIGNOR; PMID 24860983, 9234731]
3. Mdfi (MyoD family inhibitor) inhibits Myog [HPRD, Lit-BM-17, SIGNOR, SPIKE; PMID 8797820, 16713569]
4. Polr2c (DNA-directed RNA polymerase II subunit RPB3) activates Myog [HINT, HPRD, Lit-BM-17, Wang; PMID 12207009, 12860379]
5. Cdk4 (Cyclin-dependent kinase 4) inhibits Myog [SIGNOR; PMID 21902831]
6. Tbx2 (T-box transcription factor TBX2) inhibits Myog [SIGNOR; PMID 24470334]
7. Signalling regulators without a cited paper, each activates Myog: Il4 [Wang]
8. Myod1 (Myoblast determination protein 1) induces transcription of Myog [ARACNe-GTEx, ExTRI, NTNU.Curated, PAZAR, SIGNOR, DoRothEA confidence D; PMID 10548518, 11279181, 11784084, 12101422, 12578986, 12694204, 12782625, 15149596, 15798192, 1581290, 15870273, 16847330, 16858404, 16901893, 1718977, 17562853, 17932502, 17940050, 18676376, 19723804, 20026657, 20466877, 21543328, 21892963, 22710712, 22773876, 24550007, 2560751, 7852366, 8119948, 9571041]
9. Myog (Myogenin) induces transcription of Myog [ExTRI, SIGNOR; PMID 10861859, 11784084, 12040025, 12782625, 1324403, 15870273, 1659574, 16847330, 17194702, 17873280, 18676817, 19008232, 19661918, 19949307, 21543328, 21625269, 22426358, 22773876, 23079703, 23211595, 24934157, 2560751, 7601128, 8954080]
10. Mef2a (Myocyte-specific enhancer factor 2A) induces transcription of Myog [ExTRI, NTNU.Curated, PAZAR, DoRothEA confidence D; PMID 10548518, 10973962, 12694204, 1324403, 17940050, 20498275, 7601128, 8006037, 8264638]
11. Myf5 (Myogenic factor 5) induces transcription of Myog [ExTRI, GEREDB, Pavlidis2021; PMID 10548518, 11784084, 1315706, 1341049, 14724123]
12. Mef2c induces transcription of Myog [ExTRI, GEREDB, ORegAnno, Pavlidis2021, DoRothEA confidence D; PMID 10617583, 15044954, 17932502, 18086704]
13. Elf4 (ETS-related transcription factor Elf-4) induces transcription of Myog [ExTRI, ORegAnno; PMID 12058061, 23079703, 15933209]
14. Six1 (Homeobox protein SIX1) induces transcription of Myog [ExTRI, SIGNOR; PMID 20498275, 23079703, 9826681]
15. Foxo1 (Forkhead box protein O1) induces transcription of Myog [ExTRI, NTNU.Curated; PMID 17922034, 22710712]
16. Hey1 represses transcription of Myog [ExTRI, SIGNOR; PMID 11279181, 19917614]
17. Mbd2 (Methyl-CpG-binding domain protein 2) induces transcription of Myog [ExTRI, TRRUST, DoRothEA confidence D; PMID 19661918, 19949307]
18. Dach2 (Dachshund homolog 2) represses transcription of Myog [SIGNOR; PMID 17075071]
19. Jarid2 (Protein Jumonji) represses transcription of Myog [SIGNOR; PMID 23435416]
20. Mefv (Pyrin) regulates transcription of Myog [ORegAnno; PMID 15933209]
21. Nfatc2 (Nuclear factor of activated T-cells, cytoplasmic 2) induces transcription of Myog [ExTRI, SIGNOR; PMID 18676376]
22. Nfia (Nuclear factor 1 A-type) induces transcription of Myog [SIGNOR; PMID 32991581]
23. Skil (Ski-like protein) represses transcription of Myog [GOA; PMID 16966324]
24. Smarcd3 (SWI/SNF-related matrix-associated actin-dependent regulator of chromatin subfamily D member 3) induces transcription of Myog [SIGNOR; PMID 15870273]
25. Sox8 (Transcription factor SOX-8) represses transcription of Myog [ExTRI, NTNU.Curated; PMID 12782625]
26. Znhit1 (Zinc finger HIT domain-containing protein 1) induces transcription of Myog [SIGNOR; PMID 20473270]
27. Transcription factors without a cited paper, each regulates transcription of Myog: Nr2f2 [TFe, DoRothEA confidence A]
28. Phosphorylation at Thr87 by Camk2a [KEA, PhosphoSite; PMID 14751541, 14966278]
29. Binding partners, no direction known: Cluap1 [HuRI, IntAct; PMID 25416956, 31515488, 32296183]; H2ap [HuRI, IntAct; PMID 25416956, 32296183]; Id1 [Cui2007, HPRD, HuRI, IntAct, NetPath, Wang; PMID 9242638, 32296183]; Id2 [Cui2007, HPRD, NetPath, Wang; PMID 9242638]; Id3 [Cui2007, HPRD, NetPath, Wang; PMID 9242638]; Ikbip [HuRI, IntAct; PMID 25416956, 31515488, 32296183]; Mlh1 [HINT, HuRI, IntAct; PMID 25910212, 25416956, 29892012, 31515488, 32296183]; Srf [BioGRID, HINT, HPRD, Lit-BM-17, SPIKE; PMID 10082523, 8617811]; Tcf3 [BioGRID, DIP, HINT, HPRD, Lit-BM-17; PMID 1325437, 2163343, 33961781, 9242638, 26186194]